# Protein translocation > chloroplast > outer envelope TOC translocation system > receptor GTPase (Toc90/120/132/159)

Organism: Dioscorea dumetorum
Source: MapMan bin assignment (PLAZA 5.0)

Genes assigned to this bin (5):
DDU043G0033 DDU292G0008 DDU430G0040 DDU469G0024 DDU524G0238

Identifier: 23.1.2.2
Parent bin: Protein translocation > chloroplast > outer envelope TOC translocation system
